Organism: Brassica rapa
Source: PlantRegMap
Method: promoter motif matches that lie in conserved elements or pass the FunTFBS conservation filter

Targets with a functional binding site (FunTFBS) (44):
LOC103827767, LOC103828236, LOC103828977, LOC103829021, LOC103829505, LOC103830486, LOC103831323, LOC103832153, LOC103834200, LOC103834793, LOC103837613, LOC103837734, LOC103838237, LOC103838330, LOC103838331, LOC103839976, LOC103840705, LOC103840915, LOC103841302, LOC103842861, LOC103842896, LOC103846736, LOC103846877, LOC103847750, LOC103849638,
LOC103854248, LOC103854615, LOC103855024, LOC103855025, LOC103855228, LOC103855738, LOC103855772, LOC103858176, LOC103858216, LOC103859555, LOC103859556, LOC103860424, LOC103861341, LOC103866918, LOC103868426, LOC103872061, LOC103873217, LOC103873831, LOC103874775

Targets with a motif in a conserved element (242):
LOC103827839, LOC103827975, LOC103827994, LOC103828005, LOC103828084, LOC103828536, LOC103828800, LOC103828930, LOC103829020, LOC103829190, LOC103829559, LOC103829630, LOC103829934, LOC103829946, LOC103829985, LOC103830278, LOC103830437, LOC103830440, LOC103830561, LOC103830823, LOC103830950, LOC103831030, LOC103831187, LOC103831333, LOC103831806,
LOC103832144, LOC103832224, LOC103832379, LOC103832485, LOC103832492, LOC103832499, LOC103832500, LOC103832528, LOC103832924, LOC103833519, LOC103833604, LOC103834091, LOC103834218, LOC103834279, LOC103834366, LOC103834470, LOC103834508, LOC103834742, LOC103834950, LOC103834992, LOC103835317, LOC103836054, LOC103836130, LOC103836326, LOC103836537,
LOC103836983, LOC103837012, LOC103837219, LOC103837614, LOC103837915, LOC103838034, LOC103838059, LOC103838695, LOC103838823, LOC103838873, LOC103839772, LOC103840017, LOC103840064, LOC103840205, LOC103840394, LOC103840631, LOC103840632, LOC103840664, LOC103840712, LOC103840734, LOC103841056, LOC103841290, LOC103841408, LOC103841489, LOC103841834,
LOC103841957, LOC103842251, LOC103842465, LOC103842553, LOC103842838, LOC103842978, LOC103843043, LOC103843209, LOC103843347, LOC103843870, LOC103843962, LOC103844785, LOC103844981, LOC103845517, LOC103846177, LOC103846406, LOC103846471, LOC103846518, LOC103846522, LOC103846883, LOC103846886, LOC103847096, LOC103847420, LOC103847460, LOC103847482,
LOC103848475, LOC103848962, LOC103849577, LOC103850045, LOC103850070, LOC103850399, LOC103850622, LOC103850658, LOC103850908, LOC103851032, LOC103851162, LOC103851612, LOC103851817, LOC103852198, LOC103852483, LOC103852529, LOC103852548, LOC103852661, LOC103853100, LOC103853261, LOC103853319, LOC103853805, LOC103853807, LOC103853836, LOC103853941,
LOC103854532, LOC103854831, LOC103854882, LOC103854917, LOC103855005, LOC103855065, LOC103855225, LOC103855299, LOC103855420, LOC103855922, LOC103855958, LOC103855985, LOC103856052, LOC103856518, LOC103856663, LOC103856812, LOC103857257, LOC103857525, LOC103857597, LOC103857714, LOC103857715, LOC103857852, LOC103857888, LOC103857914, LOC103857952,
LOC103857982, LOC103858009, LOC103858132, LOC103858437, LOC103858494, LOC103858720, LOC103858785, LOC103858833, LOC103858859, LOC103858885, LOC103858887, LOC103858903, LOC103858989, LOC103859390, LOC103859674, LOC103859985, LOC103860317, LOC103860362, LOC103860643, LOC103860921, LOC103861149, LOC103861229, LOC103861434, LOC103861588, LOC103861647,
LOC103861964, LOC103862190, LOC103862233, LOC103862325, LOC103862536, LOC103862831, LOC103862849, LOC103863085, LOC103863094, LOC103863880, LOC103863886, LOC103864004, LOC103864251, LOC103864383, LOC103864449, LOC103864468, LOC103864878, LOC103864885, LOC103864912, LOC103865199, LOC103865217, LOC103865320, LOC103865571, LOC103865707, LOC103865824,
LOC103865859, LOC103866066, LOC103866106, LOC103866137, LOC103866138, LOC103866191, LOC103866627, LOC103866742, LOC103866853, LOC103866854, LOC103866943, LOC103866973, LOC103866989, LOC103867108, LOC103867182, LOC103867646, LOC103868642, LOC103869222, LOC103869563, LOC103869628, LOC103869910, LOC103871251, LOC103871255, LOC103871727, LOC103871753,
LOC103872512, LOC103872546, LOC103872823, LOC103873129, LOC103873165, LOC103873254, LOC103873260, LOC103873492, LOC103873576, LOC103874009, LOC103874209, LOC103874354, LOC103874676, TRNAP-UGG, TRNAS-AGA, TRNAS-UGA, TRNAV-AAC

Regulon: LOC103831328 targets
